A KEGG organism pathway
Organism: Leuconostoc garlicum (Prokaryotes > Bacteria > Bacilli > Leuconostoc)
Projected from a reference pathway through KEGG orthologs, so not all of it need apply to this organism.

[Reaction sequence 1]
1. Tetrahydrofolate <=> 5,10-Methylenetetrahydrofolate. 5,10-Methylenetetrahydrofolate + Glycine + H2O <=> Tetrahydrofolate + L-Serine (R00945, EC 2.1.2.1). Catalysed by glycine hydroxymethyltransferase: glyA (A9176_06195).
2. 5,10-Methylenetetrahydrofolate <=> 5,10-Methenyltetrahydrofolate. 5,10-Methylenetetrahydrofolate + NADP+ <=> 5,10-Methenyltetrahydrofolate + NADPH (R01220, EC 1.5.1.5). Catalysed by methylenetetrahydrofolate dehydrogenase (NADP+) / methenyltetrahydrofolate cyclohydrolase: A9176_04410.
3. 5,10-Methenyltetrahydrofolate <=> 10-Formyltetrahydrofolate. 5,10-Methenyltetrahydrofolate + H2O <=> 10-Formyltetrahydrofolate + H+ (R01655, EC 3.5.4.9). Catalysed by methylenetetrahydrofolate dehydrogenase (NADP+) / methenyltetrahydrofolate cyclohydrolase: A9176_04410.
4. 10-Formyltetrahydrofolate <=> Tetrahydrofolate. Tetrahydrofolate + Formate + ATP <=> ADP + Orthophosphate + 10-Formyltetrahydrofolate (R00943, EC 6.3.4.3). Catalysed by formate--tetrahydrofolate ligase: A9176_05515.

[Further reactions]
  L-Methionine => S-Adenosyl-L-methionine. Orthophosphate + Diphosphate + S-Adenosyl-L-methionine <=> ATP + L-Methionine + H2O (R00177, EC 2.5.1.6). Catalysed by S-adenosylmethionine synthetase: A9176_04215.
  5,10-Methylenetetrahydrofolate <=> Dihydrofolate. dUMP + 5,10-Methylenetetrahydrofolate <=> Dihydrofolate + dTMP (R02101, EC 2.1.1.45). Catalysed by thymidylate synthase: A9176_04400.
  Dihydrofolate <=> Tetrahydrofolate. Tetrahydrofolate + NAD+ <=> Dihydrofolate + NADH + H+ (R00936, EC 1.5.1.3). Catalysed by dihydrofolate reductase: A9176_05905.
  Dihydrofolate <=> Tetrahydrofolate. Tetrahydrofolate + NADP+ <=> Dihydrofolate + NADPH + H+ (R00939, EC 1.5.1.3). Catalysed by dihydrofolate reductase: A9176_05905.
  Folinic acid => 5,10-Methenyltetrahydrofolate. ATP + Folinic acid + H+ <=> ADP + Orthophosphate + 5,10-Methenyltetrahydrofolate (R02301, EC 6.3.3.2). Catalysed by 5-formyltetrahydrofolate cyclo-ligase: A9176_06200.
  5,10-Methenyltetrahydrofolate => Tetrahydrofolate. 5'-Phosphoribosylglycinamide + 5,10-Methenyltetrahydrofolate + H2O <=> 5'-Phosphoribosyl-N-formylglycinamide + Tetrahydrofolate (R04326, EC 2.1.2.2). Catalysed by phosphoribosylglycinamide formyltransferase 1: A9176_05495.
  10-Formyltetrahydrofolate <=> Tetrahydrofolate. 10-Formyltetrahydrofolate + 5'-Phosphoribosylglycinamide <=> Tetrahydrofolate + 5'-Phosphoribosyl-N-formylglycinamide (R04325, EC 2.1.2.2). Catalysed by phosphoribosylglycinamide formyltransferase 1: A9176_05495.
  10-Formyltetrahydrofolate <=> Tetrahydrofolate. 10-Formyltetrahydrofolate + 1-(5'-Phosphoribosyl)-5-amino-4-imidazolecarboxamide <=> Tetrahydrofolate + 1-(5'-Phosphoribosyl)-5-formamido-4-imidazolecarboxamide (R04560, EC 2.1.2.3). Catalysed by phosphoribosylaminoimidazolecarboxamide formyltransferase / IMP cyclohydrolase: A9176_05500.
  Folate => Tetrahydrofolate. Tetrahydrofolate + 2 NAD+ <=> Folate + 2 NADH + 2 H+ (R00937, EC 1.5.1.3). Catalysed by dihydrofolate reductase: A9176_05905.
  Folate => Tetrahydrofolate. Tetrahydrofolate + 2 NADP+ <=> Folate + 2 NADPH + 2 H+ (R00940, EC 1.5.1.3). Catalysed by dihydrofolate reductase: A9176_05905.
  Folate <=> Dihydrofolate. Dihydrofolate + NAD+ <=> Folate + NADH + H+ (R02235, EC 1.5.1.3). Catalysed by dihydrofolate reductase: A9176_05905.
  Folate <=> Dihydrofolate. Dihydrofolate + NADP+ <=> Folate + NADPH + H+ (R02236, EC 1.5.1.3). Catalysed by dihydrofolate reductase: A9176_05905.

[Other genes on the map]
  A9176_04550: dihydrolipoyl dehydrogenase [K00382; EC 1.8.1.4]

Name of this pathway: One carbon pool by folate - Leuconostoc garlicum
KEGG pathway lgc00670
Class: Metabolism > Metabolism of cofactors and vitamins

[Modules complete in this genome]
  C1-unit interconversion, prokaryotes (M00140)
